EMBL GEMs Mucilaginibacter paludis DSM 18603: Transport, extracellular
Organism: Mucilaginibacter paludis DSM 18603
36 reactions and 22 genes.
The model file names no subsystems; reactions are grouped by the subsystem or pathway that their identifiers have in BiGG, VMH, KEGG or MetaCyc, so a group may be only a fragment of its pathway.

1. Acetaldehyde reversible transport (ACALDt)
   Acetaldehyde [extracellular space] <=> Acetaldehyde [cytosol]
   Genes: none (spontaneous)

2. N-acetylneuraminate proton symport (ACNAMt2)
   N-Acetylneuraminate [extracellular space] + H+ [extracellular space] => N-Acetylneuraminate [cytosol] + H+ [cytosol]
   Genes: WP_008512685.1

3. 2 oxoglutarate reversible transport via symport (AKGt2r)
   2-Oxoglutarate [extracellular space] + H+ [extracellular space] <=> 2-Oxoglutarate [cytosol] + H+ [cytosol]
   Genes: WP_008510084.1

4. L arganine reversible transport via proton symport (ARGt2r)
   L-Arginine [extracellular space] + H+ [extracellular space] => L-Arginine [cytosol] + H+ [cytosol]
   Genes: WP_008505459.1

5. Aspartate transport via proton symport (2 H) (ASPt2_2)
   L-Aspartate [extracellular space] + 2 H+ [extracellular space] => L-Aspartate [cytosol] + 2 H+ [cytosol]
   Genes: WP_008504780.1

6. Benzoate transport (diffusion) (BZt)
   Benzoate [extracellular space] <=> Benzoate [cytosol]
   Genes: none (spontaneous)

7. CO2 transporter via diffusion (CO2t)
   CO2 [extracellular space] <=> CO2 [cytosol]
   Genes: none (spontaneous)

8. Deoxyadenosine transport in via proton symport (DADNt2)
   Deoxyadenosine [extracellular space] + H+ [extracellular space] => Deoxyadenosine [cytosol] + H+ [cytosol]
   Genes: WP_008510257.1

9. Deoxycytidine transport in via proton symport (DCYTt2)
   Deoxycytidine [extracellular space] + H+ [extracellular space] => Deoxycytidine [cytosol] + H+ [cytosol]
   Genes: WP_008510257.1

10. Deoxyguanosine transport in via proton symport (DGSNt2)
   Deoxyguanosine [extracellular space] + H+ [extracellular space] => Deoxyguanosine [cytosol] + H+ [cytosol]
   Genes: WP_008510257.1

11. Deoxyinosine transport in via proton symport (DINSt2)
   Deoxyinosine [extracellular space] + H+ [extracellular space] => Deoxyinosine [cytosol] + H+ [cytosol]
   Genes: WP_008510257.1

12. Deoxyuridine transport in via proton symport (DURIt2)
   Deoxyuridine [extracellular space] + H+ [extracellular space] => Deoxyuridine [cytosol] + H+ [cytosol]
   Genes: WP_008510257.1

13. L-fucose transport via proton symport (FUCt)
   L-Fucose [extracellular space] + H+ [extracellular space] <=> L-Fucose [cytosol] + H+ [cytosol]
   Genes: WP_008506886.1

14. Fumarate transport via proton symport (2 H) (FUMt2_2)
   Fumarate [extracellular space] + 2 H+ [extracellular space] => Fumarate [cytosol] + 2 H+ [cytosol]
   Genes: WP_008504780.1

15. D-glucose transport in via proton symport (GLCt2)
   D-Glucose [extracellular space] + H+ [extracellular space] => D-Glucose [cytosol] + H+ [cytosol]
   Genes: WP_008510751.1

16. Guanosine transport in via proton symport (GSNt2)
   Guanosine [extracellular space] + H+ [extracellular space] => Guanosine [cytosol] + H+ [cytosol]
   Genes: WP_008510257.1

17. H2O transport via diffusion (H2Ot)
   H2O [extracellular space] <=> H2O [cytosol]
   Genes: none (spontaneous)

18. H2St
   Hydrogen sulfide [extracellular space] <=> Hydrogen sulfide [cytosol]
   Genes: none (spontaneous)

19. L-idonate transport via proton symport, reversible (IDONt2r), EC 3.6.3
   H+ [extracellular space] + L-Idonate [extracellular space] <=> H+ [cytosol] + L-Idonate [cytosol]
   Genes: WP_008504549.1

20. Potassium reversible transport  via proton symport (Kt2r)
   H+ [extracellular space] + Potassium [extracellular space] => H+ [cytosol] + Potassium [cytosol]
   Genes: WP_008509661.1 or WP_008511549.1

21. Lactose transport via proton symport (LCTSt)
   H+ [extracellular space] + Lactose [extracellular space] <=> H+ [cytosol] + Lactose [cytosol]

22. Malate transport via proton symport (2 H) (MALt2_2)
   2 H+ [extracellular space] + L-Malate [extracellular space] => 2 H+ [cytosol] + L-Malate [cytosol]
   Genes: WP_008504780.1

23. Sodium proton antiporter  HNA is 11 (NAt3_1)
   Sodium [cytosol] + H+ [extracellular space] => H+ [cytosol] + Sodium [extracellular space]
   Genes: WP_008512338.1

24. Ammonia reversible transport (NH4t)
   Ammonium [extracellular space] <=> Ammonium [cytosol]
   Genes: WP_008506241.1 or WP_008511409.1 or WP_008511644.1 (can also be spontaneous)

25. NMN permease (NMNP)
   NMN [extracellular space] => NMN [cytosol]
   Genes: WP_008504806.1

26. O2 transport  diffusion (O2t)
   O2 [extracellular space] <=> O2 [cytosol]
   Genes: none (spontaneous)

27. Phosphate reversible transport via symport (PIt2r)
   H+ [extracellular space] + Phosphate [extracellular space] <=> H+ [cytosol] + Phosphate [cytosol]
   Genes: WP_008507166.1 or WP_008507572.1 or WP_008509941.1

28. Pantothenate sodium symporter (PNTOt4)
   Sodium [extracellular space] + (R)-Pantothenate [extracellular space] <=> Sodium [cytosol] + (R)-Pantothenate [cytosol]
   Genes: WP_040626796.1

29. L proline reversible transport via proton symport (PROt2r)
   H+ [extracellular space] + L-Proline [extracellular space] <=> H+ [cytosol] + L-Proline [cytosol]
   Genes: WP_040626796.1

30. Na+/Proline-L symporter (PROt4)
   Sodium [extracellular space] + L-Proline [extracellular space] => Sodium [cytosol] + L-Proline [cytosol]
   Genes: WP_040626796.1

31. Putrescine/ornithine antiporter (PTRCORNt7)
   Ornithine [cytosol] + Putrescine [extracellular space] <=> Putrescine [cytosol] + Ornithine [extracellular space]
   Genes: WP_008512529.1

32. Spermidine transport out via proton antiport (SPMDt3)
   Spermidine [cytosol] + H+ [extracellular space] => H+ [cytosol] + Spermidine [extracellular space]
   Genes: WP_008510845.1

33. Succinate transport via proton symport (2 H) (SUCCt2_2)
   2 H+ [extracellular space] + Succinate [extracellular space] => 2 H+ [cytosol] + Succinate [cytosol]
   Genes: WP_008504780.1

34. Succinate transport via proton symport (SUCCt2r)
   H+ [extracellular space] + Succinate [extracellular space] <=> H+ [cytosol] + Succinate [cytosol]
   Genes: WP_008508979.1 or WP_008510084.1

35. Uridine transport in via proton symport (URIt2)
   H+ [extracellular space] + Uridine [extracellular space] => H+ [cytosol] + Uridine [cytosol]
   Genes: WP_008510257.1

36. Xanthosine transport in via proton symport (XTSNt2)
   H+ [extracellular space] + Xanthosine [extracellular space] <=> H+ [cytosol] + Xanthosine [cytosol]
   Genes: WP_008510257.1

Genes: WP_008512685.1, WP_008510084.1, WP_008505459.1, WP_008504780.1, WP_008510257.1, WP_008506886.1, WP_008510751.1, WP_008504549.1, WP_008509661.1, WP_008511549.1, WP_008512338.1, WP_008506241.1, WP_008511409.1, WP_008511644.1, WP_008504806.1, WP_008507166.1, WP_008507572.1, WP_008509941.1, WP_040626796.1, WP_008512529.1, WP_008510845.1, WP_008508979.1